Organism: Caldimonas brevitalea. Proteins placed by automatic annotation (unreviewed entries).

Sub-pathway: (S)-dihydroorotate from bicarbonate
Step 1 of 3: carbamoyl-phosphate synthase (glutamine-hydrolyzing) (EC 6.3.5.5); glutaminase (EC 3.5.1.2). Genes: carA (AAW51_2214, A0A0G3BQS9)
  hydrogencarbonate + L-glutamine + 2 ATP + H2O = carbamoyl phosphate + L-glutamate + 2 ADP + phosphate + 2 H(+) [RHEA:18633]
  L-glutamine + H2O = L-glutamate + NH4(+) [RHEA:15889]
Step 1 of 3: carbamoyl-phosphate synthase (glutamine-hydrolyzing) (EC 6.3.5.5); carbamoyl-phosphate synthase (ammonia) (EC 6.3.4.16). Genes: carB (AAW51_2215, A0A0G3BNH8)
  hydrogencarbonate + L-glutamine + 2 ATP + H2O = carbamoyl phosphate + L-glutamate + 2 ADP + phosphate + 2 H(+) [RHEA:18633]
  hydrogencarbonate + NH4(+) + 2 ATP = carbamoyl phosphate + 2 ADP + phosphate + 2 H(+) [RHEA:18029]
Step 2 of 3: aspartate carbamoyltransferase (EC 2.1.3.2). Genes: pyrB (AAW51_1084, A0A0G3BMP0)
  carbamoyl phosphate + L-aspartate = N-carbamoyl-L-aspartate + phosphate + H(+) [RHEA:20013]
Step 3 of 3: dihydroorotase (EC 3.5.2.3). Genes: pyrC (AAW51_1150, A0A0G3BKF4)
  (S)-dihydroorotate + H2O = N-carbamoyl-L-aspartate + H(+) [RHEA:24296]

Sub-pathway: orotate from (S)-dihydroorotate (quinone route)
Step 1 of 1: dihydroorotate dehydrogenase (quinone) (EC 1.3.5.2). Genes: pyrD (AAW51_3177, A0A0G3BPG5)
  (S)-dihydroorotate + a quinone = orotate + a quinol [RHEA:30187]

Sub-pathway: UMP from orotate
Step 1 of 2: orotate phosphoribosyltransferase (EC 2.4.2.10). Genes: pyrE (AAW51_0129, A0A0G3BJX9)
  orotidine 5'-phosphate + diphosphate = orotate + 5-phospho-alpha-D-ribose 1-diphosphate [RHEA:10380]
Step 2 of 2: orotidine-5'-phosphate decarboxylase (EC 4.1.1.23). Genes: pyrF (AAW51_0233, A0A0G3BC33)
  orotidine 5'-phosphate + H(+) = UMP + CO2 [RHEA:11596]

Pathway: UMP biosynthesis via de novo pathway (pyrimidine metabolism) in Caldimonas brevitalea.
